L-threonine biosynthesis in Marinobacter adhaerens HP15

Class: Amino-acid biosynthesis. Proteins placed by automatic annotation (unreviewed entries).

Sub-pathway: L-threonine from L-aspartate
Step 1 of 5: aspartate kinase (EC 2.7.2.4). Genes: HP15_1320 (E4PIK9)
  L-aspartate + ATP = 4-phospho-L-aspartate + ADP [RHEA:23776]
Step 2 of 5: aspartate-semialdehyde dehydrogenase (EC 1.2.1.11). Genes: asd (HP15_1831, E4PPA8)
  L-aspartate 4-semialdehyde + phosphate + NADP(+) = 4-phospho-L-aspartate + NADPH + H(+) [RHEA:24284]
Step 3 of 5: homoserine dehydrogenase (EC 1.1.1.3). Genes: hom (HP15_764, E4PQI5)
  L-homoserine + NAD(+) = L-aspartate 4-semialdehyde + NADH + H(+) [RHEA:15757]
Step 5 of 5: threonine synthase (EC 4.2.3.1). Genes: thrC (HP15_765, E4PQI6)
  O-phospho-L-homoserine + H2O = L-threonine + phosphate [RHEA:10840]
